Medtr5g038910 targets
Medicago truncatula, PlantRegMap

Method: promoter scan with the factor's binding motif, no further support

Genes with the motif in their promoter (1107):
Medtr5g025310, Medtr7g089080, Medtr8g010010, Medtr8g067220, Medtr0368s0020, Medtr3g116030, Medtr7g099763, Medtr0007s0480, Medtr4g029210, Medtr8g014600, Medtr7g013560, Medtr3g110560, Medtr7g056417, Medtr0806s0010, Medtr4g075090, Medtr7g075210, Medtr1g019370, Medtr1823s0010, Medtr6g055845, Medtr6g084160, Medtr2g010430, Medtr8g018735, Medtr2g029350, Medtr8g071070, Medtr1g089250,
Medtr5g027085, Medtr5g030750, Medtr2g045410, Medtr2g089785, Medtr3g009380, Medtr0988s0010, Medtr4g118630, Medtr4g070080, Medtr8g031610, Medtr4g092570, Medtr6g015975, Medtr4g108130, Medtr5g094230, Medtr0132s0050, Medtr5g021920, Medtr8g077430, Medtr3g436850, Medtr6g083190, Medtr7g006230, Medtr7g113340, Medtr6g071605, Medtr3g108300, Medtr1g471070, Medtr3g064093, Medtr1016s0010,
Medtr4g007580, Medtr2g014300, Medtr0061s0110, Medtr1523s0010, Medtr5g079230, Medtr7g068340, Medtr1g070380, Medtr2g086110, Medtr6g471850, Medtr5g044260, Medtr6g039060, Medtr8g085230, Medtr7g082670, Medtr7g099170, Medtr3g014750, Medtr7g059395, Medtr4g049620, Medtr4g106960, Medtr3g115080, Medtr2g099780, Medtr4g107840, Medtr4g068130, Medtr1g045510, Medtr0829s0010, Medtr7g088530,
Medtr8g104810, Medtr3g118440, Medtr1g017290, Medtr3g048040, Medtr2g022120, Medtr7g079720, Medtr0322s0040, Medtr6g471790, Medtr3g438210, Medtr7g057540, Medtr0752s0020, Medtr3g464310, Medtr7g033945, Medtr0003s0660, Medtr0010s0130, Medtr6g071100, Medtr8g085760, Medtr4g459450, Medtr4g039940, Medtr3g008250, Medtr7g080480, Medtr2g086650, Medtr7g087455, Medtr2g102705, Medtr3g450690,
Medtr1g037630, Medtr3g436150, Medtr3g055517, Medtr4g125400, Medtr6g036830, Medtr4g122200, Medtr3g462420, Medtr6g016270, Medtr8g078320, Medtr2g018850, Medtr0776s0010, Medtr0663s0010, Medtr4g116870, Medtr7g100730, Medtr3g096340, Medtr3g028270, Medtr1g107505, Medtr3g117890, Medtr1168s0010, Medtr4g015745, Medtr8g464200, Medtr4g132300, Medtr0638s0010, Medtr7g078050, Medtr0065s0110,
Medtr7g103490, Medtr5g091830, Medtr0093s0070, Medtr6g052000, Medtr3g090800, Medtr3g109000, Medtr7g061150, Medtr1g069135, Medtr3g051410, Medtr2g100900, Medtr1g102500, Medtr1313s0020, Medtr0644s0030, Medtr8g432590, Medtr5g009560, Medtr1g050528, Medtr3g065300, Medtr4g012740, Medtr4g116330, Medtr1569s0010, Medtr3g089970, Medtr4g021043, Medtr3g107100, Medtr4g104890, Medtr3g045410,
Medtr3g030700, Medtr2g028440, Medtr2g010190, Medtr8g104850, Medtr2114s0010, Medtr4g031755, Medtr7g093015, Medtr6g085050, Medtr5g021680, Medtr1g423950, Medtr2g103160, Medtr7g076790, Medtr1742s0010, Medtr4g078895, Medtr3g070920, Medtr3g077990, Medtr7g111350, Medtr6g018930, Medtr7g110960, Medtr2g055030, Medtr4g107690, Medtr2g060030, Medtr6g012730, Medtr1g047160, Medtr7g109130,
Medtr2g025110, Medtr2048s0010, Medtr1g077600, Medtr3g037620, Medtr2g061730, Medtr5g077245, Medtr6g071575, Medtr1g053575, Medtr7g106160, Medtr0438s0020, Medtr1g039380, Medtr0001s0160, Medtr4g061490, Medtr3g018660, Medtr2g093730, Medtr1g088710, Medtr3g077570, Medtr1599s0020, Medtr4g006715, Medtr3g014380, Medtr2g005350, Medtr1g094165, Medtr6g024205, Medtr1g101960, Medtr3g048350,
Medtr6g079650, Medtr3g093110, Medtr2g036690, Medtr8g096470, Medtr3g110900, Medtr4g132963, Medtr7g027027, Medtr4g115610, Medtr7g072210, Medtr7g107110, Medtr4g082820, Medtr2g078290, Medtr4g478190, Medtr2g049380, Medtr2g090945, Medtr1g111130, Medtr2g026030, Medtr3g100970, Medtr7g021550, Medtr2g011830, Medtr2g034295, Medtr2g072850, Medtr6g092850, Medtr0921s0010, Medtr7g105340,
Medtr0034s0130, Medtr6g043810, Medtr8g469850, Medtr8g447340, Medtr0052s0160, Medtr1g054690, Medtr1g106020, Medtr2g097800, Medtr4g132140, Medtr4g006250, Medtr1g084830, Medtr7g021060, Medtr4g019840, Medtr5g030640, Medtr7g112600, Medtr5g033760, Medtr5g008680, Medtr4g106590, Medtr8g432370, Medtr8g442440, Medtr2g046730, Medtr3g091570, Medtr1046s0010, Medtr1490s0010, Medtr8g028220,
Medtr1529s0010, Medtr8g044030, Medtr4g009900, Medtr1675s0010, Medtr1224s0010, Medtr0095s0180, Medtr0057s0080, Medtr8g065750, Medtr3g094230, Medtr7g025600, Medtr5g069820, Medtr8g028265, Medtr4g103900, Medtr8g105090, Medtr6g016670, Medtr3g010980, Medtr5g046650, Medtr1882s0010, Medtr8g012072, Medtr4g081600, Medtr4g131060, Medtr2g096830, Medtr7g057130, Medtr1g090817, Medtr1g047230,
Medtr2g437800, Medtr1g106885, Medtr5g016520, Medtr5g059230, Medtr7g056760, Medtr7g056153, Medtr3g117180, Medtr6g039210, Medtr5g049460, Medtr4g053520, Medtr8g007305, Medtr2g060930, Medtr1082s0020, Medtr7g068700, Medtr4g107620, Medtr1g095940, Medtr8g007485, Medtr4g132430, Medtr3g082460, Medtr4g031785, Medtr0733s0010, Medtr3g014480, Medtr2g098920, Medtr0044s0250, Medtr8g062420,
Medtr1g094205, Medtr8g043410, Medtr4g013390, Medtr6g068870, Medtr0372s0030, Medtr1g096750, Medtr6g038330, Medtr2g036700, Medtr2g048415, Medtr0629s0020, Medtr2g031910, Medtr1g095480, Medtr3g061980, Medtr8g098575, Medtr7g025000, Medtr6g065070, Medtr3g435370, Medtr0181s0040, Medtr7g112380, Medtr3g116070, Medtr1g045930, Medtr7g026780, Medtr2g081560, Medtr4g451315, Medtr8g101520,
Medtr0980s0010, Medtr8g099825, Medtr3g058620, Medtr6g044010, Medtr2g016170, Medtr1592s0010, Medtr0714s0010, Medtr2g082195, Medtr4g056980, Medtr0095s0110, Medtr0677s0030, Medtr1g012530, Medtr1g103700, Medtr5g072570, Medtr3g067785, Medtr8g096570, Medtr0017s0160, Medtr7g022620, Medtr2g096970, Medtr7g014410, Medtr7g114470, Medtr7g114050, Medtr8g041270, Medtr5g024060, Medtr1g033430,
Medtr6g015330, Medtr7g033915, Medtr7g100750, Medtr1g013820, Medtr5g058140, Medtr5g091145, Medtr4g084160, Medtr3g450920, Medtr8g013980, Medtr3g012270, Medtr4g049500, Medtr0197s0030, Medtr5g066170, Medtr3g005820, Medtr4g080895, Medtr3g463810, Medtr8g039520, Medtr1101s0010, Medtr4g055180, Medtr7g033690, Medtr8g038570, Medtr4g008780, Medtr1g088535, Medtr0052s0110, Medtr0027s0090,
Medtr3g013570, Medtr4g106380, Medtr2g047892, Medtr6g033510, Medtr1g038670, Medtr3g053400, Medtr4g026200, Medtr2g018290, Medtr3g100600, Medtr8g106605, Medtr7g012870, Medtr3g096250, Medtr8g027530, Medtr0325s0020, Medtr4g081980, Medtr3g108760, Medtr1g114380, Medtr1065s0010, Medtr0055s0050, Medtr7g059410, Medtr6g017175, Medtr5g027110, Medtr3g047490, Medtr1g064390, Medtr7g116725,
Medtr4g032740, Medtr5g078100, Medtr1851s0010, Medtr5g017040, Medtr0843s0010, Medtr5g010560, Medtr4g023590, Medtr3g091560, Medtr6g005240, Medtr8g463900, Medtr1g054635, Medtr3g026085, Medtr4g078555, Medtr0012s0170, Medtr5g077960, Medtr1g099825, Medtr7g445370, Medtr2g090295, Medtr0448s0020, Medtr1553s0010, Medtr5g071560, Medtr2g084315, Medtr1313s0010, Medtr3g108490, Medtr5g053890,
Medtr8g059505, Medtr1g013320, Medtr3g034070, Medtr3g435050, Medtr6g015030, Medtr7g051110, Medtr1g099580, Medtr6g015505, Medtr1g016255, Medtr4g079100, Medtr0361s0010, Medtr1591s0010, Medtr8g022160, Medtr7g089990, Medtr4g101930, Medtr4g064570, Medtr8g466650, Medtr3g104960, Medtr1g024910, Medtr2g104310, Medtr4g087240, Medtr2g102150, Medtr8g064670, Medtr1943s0010, Medtr1314s0010,
Medtr1964s0010, Medtr1g084070, Medtr2g083460, Medtr1g026240, Medtr1089s0010, Medtr3g053110, Medtr7g019240, Medtr4g127780, Medtr0797s0020, Medtr7g104905, Medtr2g072260, Medtr3g116870, Medtr2g007450, Medtr1g034000, Medtr1g079190, Medtr5g064850, Medtr1g044040, Medtr4g451355, Medtr6g037050, Medtr2g034600, Medtr4g019160, Medtr5g049650, Medtr6g037220, Medtr6g048180, Medtr1g021500,
Medtr3g022140, Medtr4g129440, Medtr7g106120, Medtr8g094590, Medtr7g014340, Medtr4g074610, Medtr3g027530, Medtr0111s0070, Medtr8g075460, Medtr8g041780, Medtr1077s0020, Medtr5g075980, Medtr8g442770, Medtr2g435530, Medtr4g053360, Medtr8g090335, Medtr7g026390, Medtr1693s0010, Medtr2g084300, Medtr2102s0010, Medtr4g114960, Medtr3g032550, Medtr1735s0010, Medtr2g087230, Medtr8g087730,
Medtr7g094300, Medtr4g070000, Medtr2g034230, Medtr5g055355, Medtr0895s0020, Medtr2149s0010, Medtr1g111480, Medtr1g045350, Medtr2g105040, Medtr6g049080, Medtr6g004760, Medtr0353s0030, Medtr4g076050, Medtr3g070620, Medtr3g448820, Medtr4g115090, Medtr7g095830, Medtr3g010970, Medtr2g075820, Medtr4g101925, Medtr5g073830, Medtr2g102380, Medtr8g027210, Medtr1g070190, Medtr2g450410,
Medtr7g116680, Medtr0511s0010, Medtr0960s0020, Medtr1279s0010, Medtr1545s0020, Medtr1g096970, Medtr1g087880, Medtr3g436570, Medtr6g042480, Medtr8g064910, Medtr1189s0020, Medtr4g069760, Medtr1g115525, Medtr1g088650, Medtr7g063280, Medtr2g011570, Medtr5g084777, Medtr8g051830, Medtr2g008550, Medtr6g085150, Medtr7g108440, Medtr1g101130, Medtr1g087900, Medtr2g028280, Medtr1g091057,
Medtr8g099745, Medtr7g110660, Medtr4g055680, Medtr4g010710, Medtr7g085340, Medtr4g008770, Medtr5g459570, Medtr2g104920, Medtr7g451750, Medtr8g015620, Medtr2g089745, Medtr4g109650, Medtr8g106660, Medtr2023s0010, Medtr4g065940, Medtr4g115620, Medtr0195s0040, Medtr1g048800, Medtr3g054960, Medtr8g028895, Medtr2160s0010, Medtr0840s0020, Medtr3g010560, Medtr7g029445, Medtr7g038780,
Medtr1g036630, Medtr8g051620, Medtr1210s0010, Medtr1g114490, Medtr7g107200, Medtr7g088570, Medtr5g063750, Medtr7g009770, Medtr4g123670, Medtr8g432400, Medtr4g031410, Medtr1g014930, Medtr8g085680, Medtr6g007720, Medtr8g089895, Medtr7g009270, Medtr2g088950, Medtr2000s0010, Medtr4g106410, Medtr2g088390, Medtr1909s0010, Medtr5g056860, Medtr1094s0010, Medtr3g096390, Medtr4g062590,
Medtr1304s0010, Medtr4g120220, Medtr5g020680, Medtr1g062930, Medtr3g463050, Medtr2g021870, Medtr8g104020, Medtr8g062410, Medtr8g064120, Medtr6g044572, Medtr8g089660, Medtr6g016310, Medtr5g009100, Medtr5g088610, Medtr2g035430, Medtr2g094880, Medtr7g078470, Medtr8g057130, Medtr6g083080, Medtr4g128620, Medtr4g016310, Medtr6g079450, Medtr7g024373, Medtr1g019350, Medtr4g078450,
Medtr0161s0050, Medtr0317s0050, Medtr1728s0010, Medtr6g084600, Medtr4g014360, Medtr3g074420, Medtr2g072240, Medtr2g037255, Medtr7g069220, Medtr2g079140, Medtr3g102020, Medtr3g098940, Medtr4g117610, Medtr1g017220, Medtr1g102450, Medtr4g055500, Medtr2g104370, Medtr8g071040, Medtr5g011790, Medtr6g033465, Medtr0616s0030, Medtr6g464050, Medtr4g057575, Medtr1579s0020, Medtr3g081480,
Medtr5g074570, Medtr7g015740, Medtr5g035500, Medtr7g050450, Medtr8g077860, Medtr6g407110, Medtr3g100080, Medtr2g006020, Medtr4g063930, Medtr5g013900, Medtr1g085180, Medtr3g435290, Medtr2g104210, Medtr0024s0090, Medtr7g098390, Medtr5g010030, Medtr0004s0130, Medtr1g099430, Medtr0681s0020, Medtr7g013570, Medtr6g053360, Medtr5g047140, Medtr0666s0020, Medtr6g471550, Medtr2g104050,
Medtr3g065605, Medtr5g007330, Medtr6g453040, Medtr3g117530, Medtr1g080750, Medtr4g132890, Medtr3g062400, Medtr1576s0010, Medtr3g117290, Medtr7g056173, Medtr4g077040, Medtr7g055590, Medtr0015s0160, Medtr0019s0070, Medtr7g069950, Medtr1062s0010, Medtr1727s0010, Medtr1g046830, Medtr4g009220, Medtr5g010130, Medtr6g038640, Medtr1g029440, Medtr1g029420, Medtr3g009980, Medtr7g102510,
Medtr8g040320, Medtr3g088695, Medtr4g019350, Medtr7g088790, Medtr8g080820, Medtr8g022130, Medtr1g047060, Medtr5g082980, Medtr3g077090, Medtr6g048650, Medtr8g061350, Medtr1g031110, Medtr0054s0210, Medtr7g098410, Medtr8g020390, Medtr1866s0010, Medtr2g014460, Medtr1g022125, Medtr6g009480, Medtr1g104800, Medtr7g088560, Medtr1g086660, Medtr0311s0010, Medtr8g007500, Medtr3g078130,
Medtr1209s0010, Medtr3g079900, Medtr0644s0020, Medtr2g037160, Medtr6g042600, Medtr1g007390, Medtr4g107695, Medtr3g037220, Medtr1116s0020, Medtr1g115260, Medtr1g113900, Medtr3g055020, Medtr7g015400, Medtr6g488240, Medtr1g090010, Medtr7g092000, Medtr5g074210, Medtr6g013230, Medtr3g069840, Medtr0002s0990, Medtr5g067270, Medtr4g083250, Medtr2g090865, Medtr4g110130, Medtr4g119430,
Medtr1g018515, Medtr7g060960, Medtr7g090120, Medtr1g034560, Medtr1534s0010, Medtr5g010550, Medtr5g070140, Medtr1g054605, Medtr8g044940, Medtr4g024700, Medtr8g058400, Medtr7g110170, Medtr2g039090, Medtr1218s0010, Medtr1g030265, Medtr8g080020, Medtr4g125570, Medtr7g407080, Medtr7g032630, Medtr5g093750, Medtr1040s0010, Medtr8g074530, Medtr3g117730, Medtr5g091560, Medtr8g079335,
Medtr2g067080, Medtr7g047550, Medtr6g015675, Medtr7g088800, Medtr0648s0010, Medtr2g007350, Medtr5g008240, Medtr0723s0010, Medtr1g017990, Medtr1g063870, Medtr4g129550, Medtr3g460810, Medtr4g021535, Medtr1586s0010, Medtr2129s0010, Medtr2g033000, Medtr4g021570, Medtr7g033775, Medtr4g123500, Medtr8g060830, Medtr7g024030, Medtr5g033500, Medtr8g012500, Medtr2g066325, Medtr3g093185,
Medtr6g053340, Medtr4g021765, Medtr1g009490, Medtr0027s0180, Medtr5g063020, Medtr6g470960, Medtr1g014550, Medtr3g464170, Medtr4g109600, Medtr2g095260, Medtr6g084330, Medtr8g022690, Medtr4g078495, Medtr1g038650, Medtr7g100300, Medtr7g035405, Medtr4g134430, Medtr2g099760, Medtr6g084560, Medtr8g010590, Medtr4g094562, Medtr7g079660, Medtr1g037300, Medtr5g024750, Medtr3g010010,
Medtr6g086210, Medtr1g043380, Medtr5g044580, Medtr5g010110, Medtr3g030450, Medtr1g100385, Medtr2095s0010, Medtr3g463620, Medtr8g067690, Medtr8g007285, Medtr5g041305, Medtr0473s0030, Medtr1778s0010, Medtr8g087757, Medtr5g009520, Medtr7g010090, Medtr3g032740, Medtr2g103000, Medtr7g084840, Medtr5g038130, Medtr3g081310, Medtr8g089980, Medtr1718s0010, Medtr6g015630, Medtr6g092533,
Medtr5g078110, Medtr1g088590, Medtr1g062580, Medtr5g087635, Medtr2g014790, Medtr6g086270, Medtr1g021990, Medtr0787s0010, Medtr6g052660, Medtr0427s0010, Medtr6g045577, Medtr4g058550, Medtr1229s0010, Medtr5g093460, Medtr3g087840, Medtr1g053910, Medtr0095s0100, Medtr0595s0020, Medtr2g093157, Medtr1g069070, Medtr2g082760, Medtr7g018110, Medtr7g063290, Medtr4g088860, Medtr7g013940,
Medtr3g450420, Medtr2152s0010, Medtr7g116380, Medtr1g109710, Medtr3g117370, Medtr5g080545, Medtr1g062980, Medtr2g070800, Medtr1123s0010, Medtr3g465800, Medtr3g077750, Medtr5g058535, Medtr8g045467, Medtr1g069750, Medtr7g026140, Medtr8g066103, Medtr5g008060, Medtr7g105480, Medtr4g122270, Medtr2g055490, Medtr1g043610, Medtr1g038850, Medtr8g063810, Medtr4g057040, Medtr4g084150,
Medtr6g051405, Medtr5g087630, Medtr8g093630, Medtr5g091690, Medtr7g055937, Medtr0297s0010, Medtr0097s0060, Medtr2035s0010, Medtr1144s0010, Medtr0133s0060, Medtr8g031560, Medtr5g043280, Medtr0994s0010, Medtr7g101150, Medtr8g464020, Medtr3g450670, Medtr5g053650, Medtr5g004670, Medtr1928s0010, Medtr5g004620, Medtr3g113750, Medtr1g105460, Medtr3g097060, Medtr2g086060, Medtr1g108290,
Medtr4g105630, Medtr2g034775, Medtr8g032540, Medtr8g017060, Medtr3g083410, Medtr4g051702, Medtr1g081580, Medtr1g082920, Medtr7g105710, Medtr6g024400, Medtr3g100570, Medtr8g106710, Medtr7g024990, Medtr2g461950, Medtr1399s0020, Medtr4g005220, Medtr0969s0030, Medtr3g031890, Medtr4g076960, Medtr6g084180, Medtr0065s0100, Medtr0021s0270, Medtr6g059590, Medtr7g073190, Medtr3g108270,
Medtr6g088755, Medtr5g012990, Medtr4g132880, Medtr8g064130, Medtr4g078220, Medtr7g065210, Medtr1748s0010, Medtr6g079440, Medtr5g023120, Medtr1g059630, Medtr2091s0010, Medtr5g027310, Medtr7g092560, Medtr4g073080, Medtr7g105700, Medtr2g094650, Medtr7g022600, Medtr5g004970, Medtr7g101000, Medtr1g106855, Medtr0353s0010, Medtr2g064455, Medtr3g434880, Medtr3g093470, Medtr6g036520,
Medtr0558s0020, Medtr4g122160, Medtr5g053935, Medtr3g465580, Medtr0687s0010, Medtr6g025760, Medtr4g105350, Medtr8g007150, Medtr2g026645, Medtr1g011800, Medtr6g015455, Medtr5g049110, Medtr6g092930, Medtr4g101700, Medtr2g055430, Medtr5g038240, Medtr5g006000, Medtr1g090625, Medtr0837s0010, Medtr4g090880, Medtr5g034920, Medtr1706s0010, Medtr4g045887, Medtr2g073190, Medtr2g084630,
Medtr4g035630, Medtr1g051645, Medtr5g066055, Medtr0233s0050, Medtr3g008240, Medtr0004s0260, Medtr8g006870, Medtr8g015860, Medtr8g104340, Medtr5g019760, Medtr4g007700, Medtr8g106560, Medtr4g013250, Medtr8g019115, Medtr7g101940, Medtr1g081425, Medtr6g037060, Medtr1346s0010, Medtr0082s0140, Medtr6g060410, Medtr5g089560, Medtr4g048610, Medtr6g060050, Medtr1g052955, Medtr1g099840,
Medtr6g015695, Medtr1g100375, Medtr6g005260, Medtr8g078790, Medtr1g050430, Medtr5g097260, Medtr7g060475, Medtr1g059620, Medtr1g116050, Medtr1988s0010, Medtr1g012540, Medtr0754s0020, Medtr1g072745, Medtr1g082220, Medtr1g116900, Medtr4g081300, Medtr1568s0020, Medtr8g043510, Medtr6g024075, Medtr7g009010, Medtr7g094650, Medtr5g032190, Medtr3g025420, Medtr2g041090, Medtr3g054200,
Medtr0009s0330, Medtr1g094040, Medtr1g103320, Medtr7g018320, Medtr7g034745, Medtr8g077440, Medtr7g108735, Medtr3g074670, Medtr6g034180, Medtr7g035295, Medtr8g066740, Medtr7g019230, Medtr6g038530, Medtr3g060650, Medtr0141s0020, Medtr5g043790, Medtr5g049880, Medtr7g016500, Medtr6g452830, Medtr5g053930, Medtr2g094750, Medtr7g104810, Medtr1g027460, Medtr7g066790, Medtr0976s0010,
Medtr4g006630, Medtr2g097210, Medtr5g066280, Medtr7g104490, Medtr3g069120, Medtr5g020480, Medtr6g005350, Medtr7g461350, Medtr6g007690, Medtr7g056257, Medtr4g007690, Medtr2g075570, Medtr5g024180, Medtr2057s0010, Medtr5g084680, Medtr0432s0040, Medtr8g461260, Medtr3g117320, Medtr5g006810, Medtr7g084950, Medtr7g108490, Medtr7g022870, Medtr8g103870, Medtr2g054160, Medtr2g103140,
Medtr0992s0010, Medtr2042s0010, Medtr1471s0010, Medtr1676s0010, Medtr8g105060, Medtr0803s0010, Medtr7g035360
